Cell cycle organisation > germline development > male germ cell division
Zea mays, MapMan bin assignment (PLAZA 5.0)

Identifier: 13.7.1
Parent bin: Cell cycle organisation > germline development
Child terms with annotated genes: Cell cycle organisation > germline development > male germ cell division > transcription factor (DUO1) (3); Cell cycle organisation > germline development > male germ cell division > regulatory factor (DAZ) (2); Cell cycle organisation > germline development > male germ cell division > regulatory factor (DUO3) (1)

Cell cycle organisation > germline development > male germ cell division > transcription factor (DUO1) (3):
- LOC541747 (probable transcription factor MYB58)
- Zm00001eb035590
- Zm00001eb074810

Cell cycle organisation > germline development > male germ cell division > regulatory factor (DAZ) (2):
LOC103645108, LOC100286013

Cell cycle organisation > germline development > male germ cell division > regulatory factor (DUO3) (1):
- LOC103632633 (uncharacterized LOC103632633)
